L-leucine biosynthesis in Peribacillus simplex

Class: Amino-acid biosynthesis. Proteins placed by automatic annotation (unreviewed entries).

Sub-pathway: L-leucine from 3-methyl-2-oxobutanoate
Step 1 of 4: 2-isopropylmalate synthase (EC 2.3.3.13). Genes: leuA (AS888_07770, A0A109MV14)
  3-methyl-2-oxobutanoate + acetyl-CoA + H2O = (2S)-2-isopropylmalate + CoA + H(+) [RHEA:21524]
Step 2 of 4: 3-isopropylmalate dehydratase (EC 4.2.1.33). Genes: leuD (AS888_07755, A0A109MUZ4), leuC (AS888_07760, A0A109MUZ7)
  (2R,3S)-3-isopropylmalate = (2S)-2-isopropylmalate [RHEA:32287]
Step 3 of 4: 3-isopropylmalate dehydrogenase (EC 1.1.1.85). Genes: leuB (AS888_07765, A0A109MV28)
  (2R,3S)-3-isopropylmalate + NAD(+) = 4-methyl-2-oxopentanoate + CO2 + NADH [RHEA:32271]
Step 4 of 4: branched-chain-amino-acid transaminase (EC 2.6.1.42). Genes: AS888_22630 (A0A109MWL3)
  L-leucine + 2-oxoglutarate = 4-methyl-2-oxopentanoate + L-glutamate [RHEA:18321]
  L-valine + 2-oxoglutarate = 3-methyl-2-oxobutanoate + L-glutamate [RHEA:24813]
  L-isoleucine + 2-oxoglutarate = (S)-3-methyl-2-oxopentanoate + L-glutamate [RHEA:24801]
